Chromatin organisation > nucleosome remodeling > ETL1 chromatin remodeling complex
Erigeron canadensis, MapMan bin assignment (PLAZA 5.0)

Identifier: 12.4.6
Parent bin: Chromatin organisation > nucleosome remodeling
Child terms with annotated genes: Chromatin organisation > nucleosome remodeling > ETL1 chromatin remodeling complex > ATPase component Etl1 (1)

Chromatin organisation > nucleosome remodeling > ETL1 chromatin remodeling complex > ATPase component Etl1 (1):
ECA246G1901
